Vesicle trafficking > endocytic trafficking > ESCRT-mediated sorting
Sequoiadendron giganteum, MapMan bin assignment (PLAZA 5.0)

Identifier: 22.4.1
Parent bin: Vesicle trafficking > endocytic trafficking
Child terms with annotated genes: Vesicle trafficking > endocytic trafficking > ESCRT-mediated sorting > ESCRT-I complex (4); Vesicle trafficking > endocytic trafficking > ESCRT-mediated sorting > ESCRT-II complex (7); Vesicle trafficking > endocytic trafficking > ESCRT-mediated sorting > ESCRT-III complex (13); Vesicle trafficking > endocytic trafficking > ESCRT-mediated sorting > VPS4-VTA1 ESCRT-disassembly complex (3); Vesicle trafficking > endocytic trafficking > ESCRT-mediated sorting > ESCRT-regulatory factor (ISTL) (11)

Vesicle trafficking > endocytic trafficking > ESCRT-mediated sorting > ESCRT-I complex (4):
SEGI_00976 SEGI_02597 SEGI_20987 SEGI_26153

Vesicle trafficking > endocytic trafficking > ESCRT-mediated sorting > ESCRT-II complex (7):
SEGI_09620, SEGI_35638, SEGI_13452, SEGI_10345, SEGI_36060, SEGI_16862, SEGI_13659

Vesicle trafficking > endocytic trafficking > ESCRT-mediated sorting > ESCRT-III complex (13):
SEGI_00184, SEGI_29805, SEGI_13785, SEGI_13895, SEGI_01879, SEGI_27634, SEGI_10808, SEGI_05800, SEGI_39063, SEGI_14657, SEGI_32844, SEGI_00437, SEGI_04292

Vesicle trafficking > endocytic trafficking > ESCRT-mediated sorting > VPS4-VTA1 ESCRT-disassembly complex (3):
SEGI_32868, SEGI_40540, SEGI_23695

Vesicle trafficking > endocytic trafficking > ESCRT-mediated sorting > ESCRT-regulatory factor (ISTL) (11):
SEGI_02738, SEGI_04607, SEGI_13824, SEGI_15383, SEGI_15716, SEGI_21337, SEGI_24999, SEGI_26783, SEGI_30028, SEGI_36265, SEGI_41091
